EMBL GEMs Nocardia asteroides NBRC 15531: Oxidative Phosphorylation
Organism: Nocardia asteroides NBRC 15531
21 reactions and 37 genes.
The model file names no subsystems; reactions are grouped by the subsystem or pathway that their identifiers have in BiGG, VMH, KEGG or MetaCyc, so a group may be only a fragment of its pathway.

1. Calcium transport via ABC system (CA2abc), EC 3.6.3.8
   ATP [cytosol] + H2O [cytosol] + Calcium [extracellular space] -> ADP [cytosol] + Calcium [cytosol] + H+ [cytosol] + Phosphate [cytosol]
   Genes: EL493_RS18680

2. Cytochrome oxidase bd (ubiquinol-8: 2 protons) (CYTBD)
   2 H+ [cytosol] + 0.5 O2 [cytosol] + Ubiquinol-8 [cytosol] -> H2O [cytosol] + Ubiquinone-8 [cytosol] + 2 H+ [extracellular space]
   Genes: EL493_RS06720 and cydB and EL493_RS19760 and WP_081723030.1

3. Formate dehydrogenase (quinone-8: 2 protons) (FDH2), EC 1.2.2.1
   Formate [cytosol] + 3 H+ [cytosol] + Ubiquinone-8 [cytosol] -> CO2 [cytosol] + Ubiquinol-8 [cytosol] + 2 H+ [extracellular space]
   Genes: EL493_RS19700

4. Glucose dehydrogenase (ubiquinone-8 as acceptor) (periplasm) (GLCDpp)
   Ubiquinone-8 [cytosol] + D-Glucose [periplasm] + H2O [periplasm] -> Ubiquinol-8 [cytosol] + D-Gluconate [periplasm] + H+ [periplasm]
   Genes: EL493_RS15890

5. L-Lactate dehydrogenase (ubiquinone) (L_LACD2), EC 1.1.2.3
   L-Lactate + Ubiquinone-8 -> Pyruvate + Ubiquinol-8  (cytosol)
   Genes: EL493_RS28450

6. Pyruvate oxidase (POX)
   H2O + Pyruvate + Ubiquinone-8 -> Acetate + CO2 + Ubiquinol-8  (cytosol)
   Genes: EL493_RS15955

7. NADH dehydrogenase (ubiquinone-8 ) (NADH5)
   H+ + NADH + Ubiquinone-8 -> NAD+ + Ubiquinol-8  (cytosol)
   Genes: EL493_RS12505 or EL493_RS27500 or EL493_RS22595

8. NADH dehydrogenase (demethylmenaquinone-8 & 0 protons) (NADH9)
   2-Demethylmenaquinone 8 + H+ + NADH -> 2-Demethylmenaquinol 8 + NAD+  (cytosol)
   Genes: EL493_RS12505 or EL493_RS27500

9. NADPH Quinone Reductase (Ubiquinone-8) (NADPHQR2)
   H+ + NADPH + Ubiquinone-8 -> NADP+ + Ubiquinol-8  (cytosol)
   Genes: EL493_RS24290 or WP_019047868.1

10. NADPH Quinone Reductase (2-Demethylmenaquinone-8) (NADPHQR4)
   2-Demethylmenaquinone 8 + H+ + NADPH -> 2-Demethylmenaquinol 8 + NADP+  (cytosol)
   Genes: WP_019047868.1

11. NAD transhydrogenase (NADTRHD), EC 1.6.1.3
   NAD+ + NADPH -> NADH + NADP+  (cytosol)
   Genes: EL493_RS25020 or (EL493_RS09270 and EL493_RS09265 and EL493_RS09275)

12. Nitrate reductase (Ubiquinol-8) (NO3R1)
   2 H+ [cytosol] + Nitrate [cytosol] + Ubiquinol-8 [cytosol] -> H2O [cytosol] + Nitrite [cytosol] + Ubiquinone-8 [cytosol] + 2 H+ [extracellular space]
   Genes: narI and narJ and narH and EL493_RS01035

13. Nitrite Reductase (NADH) (NTRIR2x), EC 1.7.1.4
   5 H+ + 3 NADH + Nitrite -> 2 H2O + 3 NAD+ + Ammonium  (cytosol)
   Genes: EL493_RS11935 and nirD and nirB

14. QRr
   H+ + NADPH + Ubiquinone -> NADP+ + Ubiquinol  (cytosol)
   Genes: EL493_RS04760

15. Thioredoxin reductase (NADPH) (TRDR), EC 1.8.1.9
   H+ + NADPH + Oxidized thioredoxin -> NADP+ + Reduced thioredoxin  (cytosol)
   Genes: trxA or EL493_RS29775 or WP_019050304.1 or EL493_RS01265

16. CYO1a
   2 H+ [cytosol] + 2 Ferricytochrome c [cytosol] + Ubiquinol [cytosol] -> 2 H+ [extracellular space] + 2 Ferrocytochrome c C42H53FeN8O6S2 [cytosol] + Ubiquinone [cytosol]
   Genes: qcrB and qcrA and qcrC

17. CYO1b
   0.5 O2 + 2 Ferrocytochrome c C42H53FeN8O6S2 -> H2O + 2 Ferricytochrome c  (cytosol)
   Genes: ctaD and ctaC and ctaE and WP_036836586.1

18. L-Lactate dehydrogenase (menaquinone) (L_LACD3), EC 1.1.2.3
   L-Lactate + Menaquinone 8 -> Menaquinol 8 + Pyruvate  (cytosol)
   Genes: EL493_RS28450

19. Nitrate reductase (Menaquinol-8) (NO3R2)
   2 H+ [cytosol] + Menaquinol 8 [cytosol] + Nitrate [cytosol] -> H2O [cytosol] + Menaquinone 8 [cytosol] + Nitrite [cytosol] + 2 H+ [extracellular space]
   Genes: narI and narJ and narH and EL493_RS01035

20. NADH dehydrogenase (menaquinone-8 & 0 protons) (NADH10)
   H+ + Menaquinone 8 + NADH -> Menaquinol 8 + NAD+  (cytosol)
   Genes: EL493_RS12505 or EL493_RS27500

21. NADPH Quinone Reductase (Menaquinone-8) (NADPHQR3)
   H+ + Menaquinone 8 + NADPH -> Menaquinol 8 + NADP+  (cytosol)
   Genes: WP_019047868.1

Genes: EL493_RS18680, qcrB, qcrA, qcrC, ctaD, ctaC, ctaE, WP_036836586.1, EL493_RS06720, cydB, EL493_RS19760, WP_081723030.1, EL493_RS19700, EL493_RS15890, EL493_RS28450, EL493_RS12505, EL493_RS27500, EL493_RS22595, EL493_RS24290, WP_019047868.1, EL493_RS25020, EL493_RS09270, EL493_RS09265, EL493_RS09275, narI, narJ, narH, EL493_RS01035, EL493_RS11935, nirD, nirB, EL493_RS15955, EL493_RS04760, trxA, EL493_RS29775, WP_019050304.1, EL493_RS01265